A KEGG organism pathway
Organism: Vibrio kanaloae (Prokaryotes > Bacteria > other Gammaproteobacteria > Vibrio)
Genes are placed on KEGG's reference pathway by orthology. The organism may not use every step.

Reactions
  Homogentisate => 4-Maleylacetoacetate. Homogentisate + Oxygen <=> 4-Maleylacetoacetate (R02519, EC 1.13.11.5). Catalysed by homogentisate 1,2-dioxygenase: BTD91_17220.
  4-Maleylacetoacetate <=> 4-Fumarylacetoacetate (R03181, EC 5.2.1.2). Catalysed by maleylacetoacetate isomerase: maiA (BTD91_17210).
  4-Fumarylacetoacetate => Fumarate + Acetoacetate. Acetoacetate + Fumarate <=> 4-Fumarylacetoacetate + H2O (R01364, EC 3.7.1.2). Catalysed by fumarylacetoacetate (FAA) hydrolase: BTD91_17215.

This pathway is Styrene degradation - Vibrio kanaloae.
KEGG pathway vka00643
Class: Metabolism > Xenobiotics biodegradation and metabolism
